Organism: Arabidopsis thaliana
Source: MapMan bin assignment (MapMan store resource 532)

RAB-GTPase activities (56):
RABA1e RABH1d RABA4C RABA1b RAB8 RABH1c RABA5E RABA4a RABA2c ARA6 AT5G59840 ATFP8 RAB8C RHA1 RABE1c RABA5a RABB1a ARA-2 RABG3E RAB6A RABA4B RABA1i RABB1C RABG1 ARA7
RA-5 RABA6b ArRABA1h RABA2D RAB1C ARA4 RABA1c GB2 RABG3B RABA6a RABA1d RABG3c RAB11c RABH1e RABC2b RABA5b RABA4D RAB7A RABE1e RABA3 RABC2A RABG3A RABH1a RABA1f RABA2b
RABA5d RABA1g RAB7B RAB18 RAB1A RABG3d

Golgin-mediated (8):
- ATGRIP (Golgi-localized GRIP domain-containing protein)
- CASP (CCAAT-displacement protein alternatively spliced product)
- GC1
- GC2 (golgin Putative 2)
- GC4 (golgin Putative 4)
- GC5 (golgin Putative 5)
- GC6 (golgin Putative 6)
- GDAP1 (GRIP-related ARF-binding domain-containing protein 1)

RAB-GTPase activation (24):
AT4G29950 AT5G24390 AT1G04830 AT5G54780 AT3G49350 AT3G02460 AT5G41940 AT2G39280 AT2G37290 AT2G43490 AT5G52580 AT3G59570 AT5G57210 AT3G07890 AT2G20440 AT3G14910 AT5G53570 AT4G28550 PAM1 AT4G27100 AT4G13730 AT2G19240 AT3G55020 AT2G30710

RAB-GTPase guanyl-nucleotide exchange (1):
AT1G50120

RAB-GTPase membrane association (28):
PRA1.F1, RGTA1, PRA1.B6, PRA7, GDI2, GDI1, PRA1.C, REP, MPI7, PRA1.A2, PRA1.B1, RGTB1, PRA1.G1, PRA1.G2, RGTA2, PRA1.B4, PRA1.H, PRA1.A3, PRA1.B5, PRA1.B3, PRA8, PRA1.E, PRA1.A1, PRA1.F4, GDI,
AT4G00005, PRA1.B2, RGTB2

RAB5-RAB7-dependent (12):
- ARA6 (Ras-related small GTP-binding family protein)
- ARA7 (Ras-related small GTP-binding family protein)
- AT1G16020 (vacuolar fusion protein (DUF1712))
- AT1G24560 (paramyosin)
- AT1G80910 (vacuolar fusion CCZ1-like protein (DUF1712))
- AT2G25350 (Phox (PX) domain-containing protein)
- AT2G28390 (SAND family protein)
- AT3G15920 (Phox (PX) domain-containing protein)
- AT4G32160 (Phox (PX) domain-containing protein)
- RHA1
- VPS9A (Vacuolar sorting protein 9 (VPS9) domain-containing protein)
- VPS9B (vacuolar protein sorting-associated 9A-like protein)

TRAPP-II complex-specific components (5):
AT2G47960, AT3G17900, TRS120, CLUB, AT2G20930

TRAPP-III-complex-specific components (3):
- AT4G39820 (Tetratricopeptide repeat (TPR)-like superfamily protein)
- AT5G16280 (Tetratricopeptide repeat (TPR)-like superfamily protein)
- AT5G65950 (trafficking protein particle complex subunit-like protein)

GARP/EARP complexes (7):
HIT1, VPS54, POK, AT1G71300, AT1G50970, AT2G27900, AT4G02030

HOPS/CORVET complexes (8):
AT1G12470, ATVPS33, SETH5, VPS41, AT1G22860, VPS11, EMB2754, VCL1

MapMan bin: Vesicle trafficking > multi-pathway trafficking regulation > vesicle tethering
Identifier: 22.5.2
Parent bin: Vesicle trafficking > multi-pathway trafficking regulation
Child terms with annotated genes: Vesicle trafficking > multi-pathway trafficking regulation > vesicle tethering > RAB-GTPase activities (56); Vesicle trafficking > multi-pathway trafficking regulation > vesicle tethering > Golgin-mediated tethering (8); Vesicle trafficking > multi-pathway trafficking regulation > vesicle tethering > RAB-GTPase activation (24); Vesicle trafficking > multi-pathway trafficking regulation > vesicle tethering > RAB-GTPase guanyl-nucleotide exchange (1); Vesicle trafficking > multi-pathway trafficking regulation > vesicle tethering > RAB-GTPase membrane association (28); Vesicle trafficking > multi-pathway trafficking regulation > vesicle tethering > RAB5-RAB7-dependent pathway (12); Vesicle trafficking > multi-pathway trafficking regulation > vesicle tethering > TRAPP-II complex-specific components (5); Vesicle trafficking > multi-pathway trafficking regulation > vesicle tethering > TRAPP-III-complex-specific components (3); Vesicle trafficking > multi-pathway trafficking regulation > vesicle tethering > GARP/EARP complexes (7); Vesicle trafficking > multi-pathway trafficking regulation > vesicle tethering > HOPS/CORVET tethering complexes (8)
